Chromatin organisation > post-translational histone modification > histone deacetylation > HD1 histone deacetylase family > class-I histone deacetylase activities > HDA9-PWR deacetylation complex > deacetylase component HDA9
Hordeum vulgare, MapMan bin assignment (PLAZA 5.0)

Identifier: 12.3.2.1.1.1.1
Parent bin: Chromatin organisation > post-translational histone modification > histone deacetylation > HD1 histone deacetylase family > class-I histone deacetylase activities > HDA9-PWR deacetylation complex

Genes assigned to this bin (1):
- Horvu_MOREX_2H01G434200
